Pentose phosphate pathway in Caldicellulosiruptor owensensis (strain ATCC 700167 / DSM 13100 / OL)
Subsystem of Path2Models BMID000000141715, a genome-scale metabolic model of Caldicellulosiruptor owensensis (strain ATCC 700167 / DSM 13100 / OL). It holds 26 reactions and 31 genes.
The model assigns no subsystems; reactions are grouped by the KEGG pathway of their KEGG reaction, so a group may be only a fragment of its pathway. Arrows are two-way because the pipeline did not curate directions.

1. D-fructose-1,6-bisphosphate D-glyceraldehyde-3-phosphate-lyase (glycerone-phosphate-forming) (MNXR2184_i), EC 4.1.2.13
   D-fructofuranose 1,6-bisphosphate(4-) <-> D-glyceraldehyde 3-phosphate + glycerone phosphate  (intracellular)
   Genes: Calow_0497 or Calow_2124 or MetaCyc_GHVV_505_MONOMER

2. 2-dehydro-3-deoxy-D-gluconate-6-phosphate D-glyceraldehyde-3-phosphate-lyase (MNXR1488_i), EC 4.1.2.-, 4.1.2.14
   pyruvate + D-glyceraldehyde 3-phosphate <-> 2-dehydro-3-deoxy-6-phosphonato-D-gluconate(3-)  (intracellular)
   Genes: Calow_2120 or MetaCyc_GHVV_2167_MONOMER

3. ATP:2-dehydro-3-deoxy-D-gluconate 6-phosphotransferase (MNXR1485_i), EC 2.7.1.45
   H(+) + 2-dehydro-3-deoxy-6-phosphonato-D-gluconate(3-) + ADP <-> ATP + 2-dehydro-3-deoxy-D-gluconate  (intracellular)
   Genes: Calow_2119 or MetaCyc_GHVV_2166_MONOMER

4. 6-Phospho-D-gluconate hydro-lyase(2-dehydro-3-deoxy-6-phospho-D-gluconate-forming) (MNXR1874_i), EC 4.2.1.12
   H2O + 2-dehydro-3-deoxy-6-phosphonato-D-gluconate(3-) <-> 6-phosphonatooxy-D-gluconate  (intracellular)
   Genes: MetaCyc_GHVV_550_MONOMER

5. 6-Phospho-D-glucono-1,5-lactone lactonohydrolase (MNXR4190_i), EC 3.1.1.31
   H2O + 6-O-phosphono-D-glucono-1,5-lactone <-> H(+) + 6-phosphonatooxy-D-gluconate  (intracellular)

6. 6-phospho-D-gluconate:NADP+ 2-oxidoreductase (decarboxylating) (MNXR2793_i), EC 1.1.1.-, 1.1.1.44
   CO(2) + D-ribulose 5-phosphate(2-) + NADPH <-> 6-phosphonatooxy-D-gluconate + NADP(+)  (intracellular)

7. D-glyceraldehyde 3-phosphate:NADP+ oxidoreductase (MNXR6972_i), EC 1.2.1.9
   H2O + NADP(+) + D-glyceraldehyde 3-phosphate <-> 2 H(+) + 3-phospho-D-glycerate + NADPH  (intracellular)
   Genes: Calow_0668

8. D-glucose-6-phosphate:NADP+ 1-oxidoreductase (MNXR2456_i), EC 1.1.1.49
   H(+) + 6-O-phosphono-D-glucono-1,5-lactone + NADPH <-> NADP(+) + beta-D-glucose 6-phosphate(2-)  (intracellular)

9. alpha-D-Glucose 6-phosphate ketol-isomerase (MNXR6501_i), EC 5.1.3.15, 5.3.1.9
   alpha-D-glucose 6-phosphate(2-) <-> beta-D-glucose 6-phosphate(2-)  (intracellular)
   Genes: Calow_0495

10. 2-deoxy-D-ribose-5-phosphate acetaldehyde-lyase (D-glyceraldehyde-3-phosphate-forming) (MNXR1794_i), EC 4.1.2.4
   D-glyceraldehyde 3-phosphate + acetaldehyde <-> 2-deoxy-D-ribofuranose 5-phosphate(2-)  (intracellular)
   Genes: Calow_1517 or MetaCyc_GHVV_1554_MONOMER

11. R02750 (MNXR34453_i), EC 2.7.1.15
   H(+) + 2-deoxy-D-ribofuranose 5-phosphate(2-) + ADP <-> ATP + Deoxyribose  (intracellular)
   Genes: Calow_0317

12. 2-deoxy-D-ribose 1-phosphate 1,5-phosphomutase (MNXR4396_i), EC 5.4.2.7
   2-deoxy-alpha-D-ribose 1-phosphate(2-) <-> 2-deoxy-D-ribofuranose 5-phosphate(2-)  (intracellular)
   Genes: Calow_1516 or MetaCyc_GHVV_1553_MONOMER

13. Sedoheptulose-7-phosphate:D-glyceraldehyde-3-phosphate glycolaldehyde transferase (MNXR56324_i), EC 2.2.1.1
   sedoheptulose 7-phosphate(2-) + D-glyceraldehyde 3-phosphate <-> D-xylulose 5-phosphate(2-) + D-ribose 5-phosphate  (intracellular)
   Genes: Calow_0320 or Calow_0321 or Calow_1741 or Calow_1742 or Calow_2057

14. ATP:D-ribose-5-phosphate diphosphotransferase (MNXR55861_i), EC 2.7.6.1
   H(+) + AMP + 5-phosphoribosyl diphosphate <-> ATP + D-ribose 5-phosphate  (intracellular)
   Genes: Calow_0512 or MetaCyc_GHVV_520_MONOMER

15. D-Ribose 1,5-phosphomutase (MNXR55844_i), EC 5.4.2.2, 5.4.2.7
   alpha-D-ribose 1-phosphate(2-) <-> D-ribose 5-phosphate  (intracellular)
   Genes: Calow_1516 or MetaCyc_GHVV_1553_MONOMER

16. ATP:D-ribose 5-phosphotransferase (MNXR57089_i), EC 2.7.1.15
   H(+) + ADP + D-ribose 5-phosphate <-> ATP + beta-D-ribose  (intracellular)
   Genes: Calow_0317

17. D-ribose-5-phosphate aldose-ketose-isomerase (MNXR55894_i), EC 5.3.1.20, 5.3.1.6
   D-ribulose 5-phosphate(2-) <-> D-ribose 5-phosphate  (intracellular)
   Genes: Calow_0508

18. D-Ribulose-5-phosphate 3-epimerase (MNXR4653_i), EC 5.1.3.1
   D-xylulose 5-phosphate(2-) <-> D-ribulose 5-phosphate(2-)  (intracellular)
   Genes: Calow_0863 or MetaCyc_GHVV_881_MONOMER

19. D-Fructose 6-phosphate:D-glyceraldehyde-3-phosphate glycolaldehyde transferase (MNXR35646_i), EC 2.2.1.1
   D-xylulose 5-phosphate(2-) + D-erythrose 4-phosphate(2-) <-> D-glyceraldehyde 3-phosphate + beta-D-fructofuranose 6-phosphate(2-)  (intracellular)
   Genes: Calow_0320 or Calow_0321 or Calow_1741 or Calow_1742 or Calow_2057

20. sedoheptulose-7-phosphate:D-glyceraldehyde-3-phosphate glyceronetransferase (MNXR35645_i), EC 2.2.1.2
   D-erythrose 4-phosphate(2-) + beta-D-fructofuranose 6-phosphate(2-) <-> sedoheptulose 7-phosphate(2-) + D-glyceraldehyde 3-phosphate  (intracellular)
   Genes: Calow_1268 or MetaCyc_GHVV_1287_MONOMER

21. D-Xylulose 5-phosphate D-glyceraldehyde-3-phosphate-lyase (adding phosphate; acetyl-phosphate-forming) (MNXR5894_i), EC 4.1.2.22, 4.1.2.9
   H2O + acetyl phosphate(2-) + D-glyceraldehyde 3-phosphate <-> D-xylulose 5-phosphate(2-) + phosphate  (intracellular)

22. ATP:D-fructose-6-phosphate 1-phosphotransferase (MNXR39694_i), EC 2.7.1.11
   H(+) + D-fructofuranose 1,6-bisphosphate(4-) + ADP <-> ATP + beta-D-fructofuranose 6-phosphate(2-)  (intracellular)
   Genes: Calow_1056 or Calow_1568 or MetaCyc_GHVV_1074_MONOMER or MetaCyc_GHVV_1605_MONOMER

23. alpha-D-Glucose 6-phosphate ketol-isomerase (MNXR35757_i), EC 5.3.1.9
   beta-D-fructofuranose 6-phosphate(2-) <-> alpha-D-glucose 6-phosphate(2-)  (intracellular)
   Genes: Calow_0495

24. D-Fructose-1,6-bisphosphate 1-phosphohydrolase (MNXR39683_i), EC 3.1.3.11
   H2O + D-fructofuranose 1,6-bisphosphate(4-) <-> beta-D-fructofuranose 6-phosphate(2-) + phosphate  (intracellular)
   Genes: Calow_1056 or Calow_1568

25. ADP:D-fructose-6-phosphate 1-phosphotransferase (MNXR39702_i), EC 2.7.1.146
   H(+) + AMP + D-fructofuranose 1,6-bisphosphate(4-) <-> ADP + beta-D-fructofuranose 6-phosphate(2-)  (intracellular)
   Genes: Calow_1056 or Calow_1568

26. glyceraldehyde ferredoxin oxidoreductase (MNXR18225_i), EC 1.2.7.5
   H(+) + reduced ferredoxin + D-glycerate <-> oxidized ferredoxin + H2O + D-glyceraldehyde  (intracellular)
   Genes: Calow_0668

Genes: Calow_0497, Calow_2124, MetaCyc_GHVV_505_MONOMER, Calow_1056, Calow_1568, MetaCyc_GHVV_1074_MONOMER, MetaCyc_GHVV_1605_MONOMER, Calow_0495, Calow_2120, MetaCyc_GHVV_2167_MONOMER, Calow_0317, Calow_1516, MetaCyc_GHVV_1553_MONOMER, Calow_1517, MetaCyc_GHVV_1554_MONOMER, Calow_0512, MetaCyc_GHVV_520_MONOMER, Calow_0320, Calow_0321, Calow_1741, Calow_1742, Calow_2057, Calow_0508, Calow_0863, MetaCyc_GHVV_881_MONOMER, Calow_2119, MetaCyc_GHVV_2166_MONOMER, Calow_1268, MetaCyc_GHVV_1287_MONOMER, Calow_0668, MetaCyc_GHVV_550_MONOMER